Organism: Populus trichocarpa
Source: MapMan bin assignment (PLAZA 5.0)

Genes assigned to this bin (5):
- LOC18097292 (probable tyrosine-protein phosphatase DSP4)
- LOC18104237 (tyrosine-protein phosphatase DSP3)
- LOC7458283 (tyrosine-protein phosphatase DSP1)
- LOC7468529 (tyrosine-protein phosphatase DSP1)
- LOC7485409 (probable tyrosine-protein phosphatase DSP4)

MapMan bin: Protein modification > phosphorylation > protein tyrosine phosphatase (PTP) superfamily > atypical PTP phosphatase (PFA-DSP)
Identifier: 18.4.24.4
Parent bin: Protein modification > phosphorylation > protein tyrosine phosphatase (PTP) superfamily
